Pathway: Homologous recombination - Leuconostoc kimchii
KEGG pathway lki03440
Organism: Leuconostoc kimchii (Prokaryotes > Bacteria > Bacilli > Leuconostoc)
Genes are placed on KEGG's reference pathway by orthology. The organism may not use every step.
Only part of this genome's gene assignments is listed here.
Class: Genetic Information Processing > Replication and repair

Genes
LKI_04460: replicative DNA helicase [K02314; EC 5.6.2.3]
LKI_10060: DNA primase [K02316; EC 2.7.7.101]
LKI_08995: DNA-directed DNA polymerase I [K02335; EC 2.7.7.7]
LKI_09845: DNA-directed DNA polymerase III, alpha chain [K02337; EC 2.7.7.7]
LKI_03075: DNA-directed DNA polymerase III, beta chain [K02338; EC 2.7.7.7]
LKI_07785: hypothetical protein [K02340; EC 2.7.7.7]
LKI_06945: DNA polymerase III, delta prime subunit [K02341; EC 2.7.7.7]
LKI_02530: exonuclease [K02342; EC 2.7.7.7]
LKI_06920: DNA-directed DNA polymerase III, gamma/tau subunit [K02343; EC 2.7.7.7]
LKI_00395: hypothetical protein [K03111]
LKI_04440: single-strand binding protein [K03111]
LKI_07540: DNA topoisomerase III [K03169; EC 5.6.2.1]
LKI_05385: replication initiation and membrane attachment protein [K03346]
LKI_08470: Holliday junction DNA helicase RuvA [K03550]
LKI_08455: holliday junction DNA helicase RuvB [K03551; EC 5.6.2.4]
recA (LKI_08290): recombinase A [K03553]
LKI_08875: hypothetical protein [K03565]
LKI_01450: exodeoxyribonuclease V, alpha chain [K03581; EC 3.1.11.5]
LKI_09880: DNA repair protein RecO [K03584]
LKI_03085: recombination protein F [K03629]
LKI_02600: DNA repair protein RecN [K03631]
LKI_03880: ATP-dependent DNA helicase RecQ [K03654; EC 5.6.2.4]
LKI_08045: ATP-dependent DNA helicase RecG [K03655; EC 5.6.2.4]
LKI_02640: ATP-dependent DNA helicase PcrA [K03657; EC 5.6.2.4]
LKI_06400: DNA helicase (putative) [K03657; EC 5.6.2.4]
LKI_01670: hypothetical protein [K03700]
LKI_01485: DNA-directed DNA polymerase III, alpha chain PolC-type [K03763; EC 2.7.7.7]
LKI_02465: primosomal protein n' [K04066; EC 5.6.2.4]
LKI_06925: recombination protein RecR [K06187]
LKI_08710: Single-stranded DNA-specific exonuclease, 5'-3' [K07462; EC 3.1.-.-]
LKI_05390: primosomal protein DnaI [K11144]
LKI_08895: ATP-dependent nuclease, subunit A [K16898; EC 5.6.2.4, 3.1.-.-]
LKI_08890: ATP-dependent nuclease, subunit B [K16899; EC 5.6.2.4, 3.1.-.-]
